# Efferocytosis - Helicobacter felis
KEGG pathway hfe04148
Organism: Helicobacter felis (Prokaryotes > Bacteria > Campylobacterota > Helicobacter)
Projected from a reference pathway through KEGG orthologs, so not all of it need apply to this organism.
Class: Cellular Processes > Transport and catabolism

## Genes
HFELIS_11500: Arginase (EC 3.5.3.1) [K01476; EC 3.5.3.1]
petA (HFELIS_09950): putative ubiquinol-cytochrome C reductase iron-sulfur subunit [K00411; EC 7.1.1.8]
